Thiamine diphosphate biosynthesis in Candidatus Propionivibrio aalborgensis

Class: Cofactor biosynthesis. Proteins placed by automatic annotation (unreviewed entries).

Sub-pathway: thiamine phosphate from 4-amino-2-methyl-5-diphosphomethylpyrimidine and 4-methyl-5-(2-phosphoethyl)-thiazole
Step 1 of 1: thiamine phosphate synthase (EC 2.5.1.3). Genes: thiE (PROAA_860011, A0A1A8Y3V1)
  4-methyl-5-(2-phosphooxyethyl)-thiazole + 4-amino-2-methyl-5-(diphosphooxymethyl)pyrimidine + H(+) = thiamine phosphate + diphosphate [RHEA:22328]
  2-[(2R,5Z)-2-carboxy-4-methylthiazol-5(2H)-ylidene]ethyl phosphate + 4-amino-2-methyl-5-(diphosphooxymethyl)pyrimidine + 2 H(+) = thiamine phosphate + CO2 + diphosphate [RHEA:47844]
  2-(2-carboxy-4-methylthiazol-5-yl)ethyl phosphate + 4-amino-2-methyl-5-(diphosphooxymethyl)pyrimidine + 2 H(+) = thiamine phosphate + CO2 + diphosphate [RHEA:47848]

Sub-pathway: thiamine diphosphate from thiamine phosphate
Step 1 of 1: thiamine-phosphate kinase (EC 2.7.4.16). Genes: thiL (PROAA_2270006, A0A1A8XS97)
  thiamine phosphate + ATP = thiamine diphosphate + ADP [RHEA:15913]

Not placed at a step:
Member: thiazole synthase (EC 2.8.1.10). Genes: thiG (PROAA_320008, A0A1A8XZ16)
  [ThiS sulfur-carrier protein]-C-terminal-Gly-aminoethanethioate + 2-iminoacetate + 1-deoxy-D-xylulose 5-phosphate = [ThiS sulfur-carrier protein]-C-terminal Gly-Gly + 2-[(2R,5Z)-2-carboxy-4-methylthiazol-5(2H)-ylidene]ethyl phosphate + 2 H2O + H(+) [RHEA:26297]
Other members. Genes: PROAA_860012 (A0A1A8Y1P1)
